320036 targets
Arabidopsis lyrata, PlantRegMap

Method: promoter motif matches that lie in conserved elements or pass the FunTFBS conservation filter

Targets with a functional binding site (FunTFBS) (78):
482004, 332244, 355947, 910096, 890225, 495698, 937942, 323445, 491262, 358470, 897649, 483526, 470110, 473510, 944342, 483470, 343891, 923732, 910787, 945679, 927852, 475161, 476856, 470751, 471708,
481790, 951486, 933986, 927851, 472374, 921680, 470748, 478556, 496108, 319178, 493251, 486194, 483760, 325325, 929751, 494703, 491919, 937512, 472929, 914801, 486331, 496525, 477856, 921875, 346095,
929753, 919915, 492046, 476762, 889847, 477585, 485693, 481047, 318671, 497327, 480768, 495664, 470251, 893389, 487008, 317360, 486891, 470736, 939238, 492373, 474191, 323917, 922210, 325939, 320377,
934717, 943280, 471343

Targets with a motif in a conserved element (197):
473609, 893654, 907482, 473306, 471034, 479716, 901965, 920848, 900966, 319771, 474180, 949125, 926962, 348900, 328596, 475959, 935301, 481239, 931098, 933458, 896317, 316317, 496849, 479245, 485612,
478694, 922121, 471036, 918948, 490986, 480191, 495948, 912113, 476296, 486246, 484476, 483550, 470496, 359026, 470282, 491722, 892302, 481773, 312181, 489360, 474045, 489268, 925952, 354732, 352566,
914165, 941557, 489351, 482248, 470546, 911122, 947621, 495371, 483854, 934773, 930044, 486026, 351629, 474912, 473846, 896392, 493556, 476051, 472381, 904398, 358443, 930309, 488633, 950749, 487657,
945158, 937177, 353697, 943817, 482973, 888192, 471933, 494855, 943574, 472644, 930858, 481385, 926527, 890115, 916522, 471812, 333453, 480614, 472246, 497309, 950465, 476072, 890208, 910662, 926743,
335030, 491447, 481192, 478175, 475845, 490819, 492427, 491240, 941077, 332471, 317188, 348439, 484193, 324008, 493564, 480667, 321151, 945085, 938779, 334443, 927897, 488227, 924591, 480426, 470256,
487097, 477449, 495283, 940723, 478076, 945129, 489849, 938059, 489834, 496422, 483491, 492716, 946947, 481690, 342855, 493935, 480767, 496321, 948127, 942692, 486507, 925447, 924110, 932743, 494472,
925537, 472144, 928039, 490649, 477828, 484289, 493988, 922992, 941859, 477747, 481819, 919447, 327595, 935749, 322350, 344080, 475192, 477046, 471117, 327396, 925560, 492166, 491498, 476564, 482563,
943314, 487877, 480670, 950628, 492978, 490823, 921440, 474427, 951756, 473449, 917551, 471118, 905222, 941935, 941190, 348240, 340965, 358961, 473144, 950484, 492509, 918482
